Phytohormone action > signalling peptides > NCRP (non-cysteine-rich-peptide) category > TDL-peptide activity
Panicum hallii, MapMan bin assignment (PLAZA 5.0)

Identifier: 11.10.1.7
Parent bin: Phytohormone action > signalling peptides > NCRP (non-cysteine-rich-peptide) category
Child terms with annotated genes: Phytohormone action > signalling peptides > NCRP (non-cysteine-rich-peptide) category > TDL-peptide activity > TDL-precursor polypeptide (3); Phytohormone action > signalling peptides > NCRP (non-cysteine-rich-peptide) category > TDL-peptide activity > TDL-peptide receptor (EMS1/MSP1) (2)

Phytohormone action > signalling peptides > NCRP (non-cysteine-rich-peptide) category > TDL-peptide activity > TDL-precursor polypeptide (3):
- Pahal.3G102200
- Pahal.3G425300
- Pahal.9G381800

Phytohormone action > signalling peptides > NCRP (non-cysteine-rich-peptide) category > TDL-peptide activity > TDL-peptide receptor (EMS1/MSP1) (2):
Pahal.5G043200, Pahal.5G043300
